Peptidoglycan biosynthesis in Actinocrinis puniceicyclus

Class: Cell wall biogenesis. Proteins placed by automatic annotation (unreviewed entries).

Member: D-alanine--D-alanine ligase (EC 6.3.2.4). Genes: ddl (KGA66_19450, A0A8J7WSC5)
  2 D-alanine + ATP = D-alanyl-D-alanine + ADP + phosphate + H(+) [RHEA:11224]
Member: UDP-N-acetylmuramate dehydrogenase (EC 1.3.1.98). Genes: murB (KGA66_15855, A0A8J7WNF5)
  UDP-N-acetyl-alpha-D-muramate + NADP(+) = UDP-N-acetyl-3-O-(1-carboxyvinyl)-alpha-D-glucosamine + NADPH + H(+) [RHEA:12248]
Member: glutamate racemase (EC 5.1.1.3). Genes: murI (KGA66_22330, A0A8J7WTN7)
  L-glutamate = D-glutamate [RHEA:12813]
Member: UDP-N-acetylmuramoyl-L-alanine--D-glutamate ligase (EC 6.3.2.9). Genes: murD (KGA66_13455, A0A8J8BCE2)
  UDP-N-acetyl-alpha-D-muramoyl-L-alanine + D-glutamate + ATP = UDP-N-acetyl-alpha-D-muramoyl-L-alanyl-D-glutamate + ADP + phosphate + H(+) [RHEA:16429]
Member: UDP-N-acetylglucosamine 1-carboxyvinyltransferase (EC 2.5.1.7). Genes: murA (KGA66_15915, A0A8J7WQH7)
  phosphoenolpyruvate + UDP-N-acetyl-alpha-D-glucosamine = UDP-N-acetyl-3-O-(1-carboxyvinyl)-alpha-D-glucosamine + phosphate [RHEA:18681]
Member: UDP-N-acetylmuramate--L-alanine ligase (EC 6.3.2.8). Genes: murC (KGA66_13470, A0A8J7WKN5)
  UDP-N-acetyl-alpha-D-muramate + L-alanine + ATP = UDP-N-acetyl-alpha-D-muramoyl-L-alanine + ADP + phosphate + H(+) [RHEA:23372]
Member: UDP-N-acetylmuramoyl-L-alanyl-D-glutamate--2,6-diaminopimelate ligase (EC 6.3.2.13). Genes: murE (KGA66_13440, A0A8J7WNM1)
  UDP-N-acetyl-alpha-D-muramoyl-L-alanyl-D-glutamate + meso-2,6-diaminopimelate + ATP = UDP-N-acetyl-alpha-D-muramoyl-L-alanyl-gamma-D-glutamyl-meso-2,6-diaminopimelate + ADP + phosphate + H(+) [RHEA:23676]
Member: UDP-N-acetylmuramoyl-tripeptide--D-alanyl-D-alanine ligase (EC 6.3.2.10). Genes: murF (KGA66_13445, A0A8J8BDE5)
  D-alanyl-D-alanine + UDP-N-acetyl-alpha-D-muramoyl-L-alanyl-gamma-D-glutamyl-meso-2,6-diaminopimelate + ATP = UDP-N-acetyl-alpha-D-muramoyl-L-alanyl-gamma-D-glutamyl-meso-2,6-diaminopimeloyl-D-alanyl-D-alanine + ADP + phosphate + H(+) [RHEA:28374]
Member: phospho-N-acetylmuramoyl-pentapeptide-transferase (EC 2.7.8.13). Genes: mraY (KGA66_13450, A0A8J8BBH4)
  UDP-N-acetyl-alpha-D-muramoyl-L-alanyl-gamma-D-glutamyl-meso-2,6-diaminopimeloyl-D-alanyl-D-alanine + di-trans,octa-cis-undecaprenyl phosphate = di-trans,octa-cis-undecaprenyl diphospho-N-acetyl-alpha-D-muramoyl-L-alanyl-D-glutamyl-meso-2,6-diaminopimeloyl-D-alanyl-D-alanine + UMP [RHEA:28386]
Member: undecaprenyldiphospho-muramoylpentapeptide beta-N-acetylglucosaminyltransferase (EC 2.4.1.227). Genes: murG (KGA66_13465, A0A8J8BD01)
  di-trans,octa-cis-undecaprenyl diphospho-N-acetyl-alpha-D-muramoyl-L-alanyl-D-glutamyl-meso-2,6-diaminopimeloyl-D-alanyl-D-alanine + UDP-N-acetyl-alpha-D-glucosamine = di-trans,octa-cis-undecaprenyl diphospho-[N-acetyl-alpha-D-glucosaminyl-(1->4)]-N-acetyl-alpha-D-muramoyl-L-alanyl-D-glutamyl-meso-2,6-diaminopimeloyl-D-alanyl-D-alanine + UDP + H(+) [RHEA:31227]
Member: lipid II isoglutaminyl synthase (glutamine-hydrolyzing) (EC 6.3.5.13); glutaminase (EC 3.5.1.2). Genes: gatD (KGA66_23940, A0A8J7WPF9)
  beta-D-GlcNAc-(1->4)-Mur2Ac(oyl-L-Ala-gamma-D-Glu-L-Lys-D-Ala-D-Ala)-di-trans,octa-cis-undecaprenyl diphosphate + L-glutamine + ATP + H2O = beta-D-GlcNAc-(1->4)-Mur2Ac(oyl-L-Ala-D-isoglutaminyl-L-Lys-D-Ala-D-Ala)-di-trans,octa-cis-undecaprenyl diphosphate + L-glutamate + ADP + phosphate + H(+) [RHEA:57928]
  L-glutamine + H2O = L-glutamate + NH4(+) [RHEA:15889]
Member: lipid II isoglutaminyl synthase (glutamine-hydrolyzing) (EC 6.3.5.13). Genes: murT (KGA66_23945, A0A8J7WTZ9)
  beta-D-GlcNAc-(1->4)-Mur2Ac(oyl-L-Ala-gamma-D-Glu-L-Lys-D-Ala-D-Ala)-di-trans,octa-cis-undecaprenyl diphosphate + L-glutamine + ATP + H2O = beta-D-GlcNAc-(1->4)-Mur2Ac(oyl-L-Ala-D-isoglutaminyl-L-Lys-D-Ala-D-Ala)-di-trans,octa-cis-undecaprenyl diphosphate + L-glutamate + ADP + phosphate + H(+) [RHEA:57928]
  beta-D-GlcNAc-(1->4)-Mur2Ac(oyl-L-Ala-gamma-D-Glu-L-Lys-D-Ala-D-Ala)-di-trans,octa-cis-undecaprenyl diphosphate + ATP = beta-D-GlcNAc-(1->4)-Mur2Ac(oyl-L-Ala-gamma-D-O-P-Glu-L-Lys-D-Ala-D-Ala)-di-trans,octa-cis-undecaprenyl diphosphate + ADP [RHEA:59488]
  beta-D-GlcNAc-(1->4)-Mur2Ac(oyl-L-Ala-gamma-D-O-P-Glu-L-Lys-D-Ala-D-Ala)-di-trans,octa-cis-undecaprenyl diphosphate + NH4(+) = beta-D-GlcNAc-(1->4)-Mur2Ac(oyl-L-Ala-D-isoglutaminyl-L-Lys-D-Ala-D-Ala)-di-trans,octa-cis-undecaprenyl diphosphate + phosphate + H(+) [RHEA:57932]
Other members. Genes: KGA66_10375 (A0A8J7WLF5), KGA66_13850 (A0A8J7WPU2), KGA66_12620 (A0A8J8BEM2)
